7,8-dihydroneopterin triphosphate biosynthesis in Mixta tenebrionis

Class: Cofactor biosynthesis. Proteins placed by automatic annotation (unreviewed entries).

Sub-pathway: 7,8-dihydroneopterin triphosphate from GTP
Step 1 of 1: GTP cyclohydrolase I (EC 3.5.4.16). Genes: folE (FKM52_08380, A0A506VAB1)
  GTP + H2O = 7,8-dihydroneopterin 3'-triphosphate + formate + H(+) [RHEA:17473]
